# Grk6
Organism: Mus musculus (translated from human by orthology)
Modification: phosphorylation
Evidence: text mining, prediction, high-throughput screens or automatic expansion of pathway diagrams; not curated as such by hand; the effect may be indirect

Proteins and sites reported downstream:
- Ltb4r: Ser310 [PhosphoNetworks]
- Nfkbia: Ser32 [RLIMS-P; PMID 25881508]
- Nherf1: Ser294 [PhosphoNetworks]
- Prkcd: Thr43 [PhosphoNetworks]; Ser504 [PhosphoNetworks]